# One carbon pool by folate - Pseudomonas rhizophila
KEGG pathway prhz00670
Organism: Pseudomonas rhizophila (Prokaryotes > Bacteria > other Gammaproteobacteria > Pseudomonas)
Derived from the reference map by orthology, which does not show that the pathway is active here.
Class: Metabolism > Metabolism of cofactors and vitamins

[C1-unit interconversion, prokaryotes (module M00140, partly present)]
(1) Tetrahydrofolate <=> 5,10-Methylenetetrahydrofolate. 5,10-Methylenetetrahydrofolate + Glycine + H2O <=> Tetrahydrofolate + L-Serine (R00945, EC 2.1.2.1). Catalysed by glycine hydroxymethyltransferase: glyA (CRX69_23195), glyA (CRX69_24225).
(2) 5,10-Methylenetetrahydrofolate <=> 5,10-Methenyltetrahydrofolate. 5,10-Methylenetetrahydrofolate + NADP+ <=> 5,10-Methenyltetrahydrofolate + NADPH (R01220, EC 1.5.1.5). Catalysed by methylenetetrahydrofolate dehydrogenase (NADP+) / methenyltetrahydrofolate cyclohydrolase: CRX69_14870.
(3) 5,10-Methenyltetrahydrofolate <=> 10-Formyltetrahydrofolate. 5,10-Methenyltetrahydrofolate + H2O <=> 10-Formyltetrahydrofolate + H+ (R01655, EC 3.5.4.9). Catalysed by methylenetetrahydrofolate dehydrogenase (NADP+) / methenyltetrahydrofolate cyclohydrolase: CRX69_14870.
(4) 10-Formyltetrahydrofolate <=> Tetrahydrofolate. Reaction R00943. No gene is listed for this step.

[Further reactions]
  5-Methyltetrahydrofolate <=> Tetrahydrofolate. 5-Methyltetrahydrofolate + L-Homocysteine <=> Tetrahydrofolate + L-Methionine (R00946, EC 2.1.1.13). Catalysed by 5-methyltetrahydrofolate--homocysteine methyltransferase: CRX69_19250.
  Tetrahydrofolate <=> 5,10-Methylenetetrahydrofolate. [Protein]-S8-aminomethyldihydrolipoyllysine + Tetrahydrofolate <=> Dihydrolipoylprotein + 5,10-Methylenetetrahydrofolate + Ammonia (R04125, EC 2.1.2.10). Catalysed by glycine cleavage system T protein (aminomethyltransferase): gcvT (CRX69_00720), gcvT (CRX69_10075).
  5,10-Methylenetetrahydrofolate <=> Dihydrofolate. dUMP + 5,10-Methylenetetrahydrofolate <=> Dihydrofolate + dTMP (R02101, EC 2.1.1.45). Catalysed by thymidylate synthase: CRX69_25455.
  Dihydrofolate <=> Tetrahydrofolate. Tetrahydrofolate + NAD+ <=> Dihydrofolate + NADH + H+ (R00936, EC 1.5.1.3). Catalysed by dihydrofolate reductase: CRX69_00910; dihydromonapterin reductase / dihydrofolate reductase: CRX69_08615.
  Dihydrofolate <=> Tetrahydrofolate. Tetrahydrofolate + NADP+ <=> Dihydrofolate + NADPH + H+ (R00939, EC 1.5.1.3). Catalysed by dihydrofolate reductase: CRX69_00910; dihydromonapterin reductase / dihydrofolate reductase: CRX69_08615.
  5,10-Methylenetetrahydrofolate => 5-Methyltetrahydrofolate. 5-Methyltetrahydrofolate + NAD+ <=> 5,10-Methylenetetrahydrofolate + NADH + H+ (R07168, EC 1.5.1.54). Catalysed by methylenetetrahydrofolate reductase (NADH): metF (CRX69_24565).
  5,10-Methenyltetrahydrofolate => Folinic acid. Folinic acid <=> 5,10-Methenyltetrahydrofolate + H2O (R02300, EC 2.1.2.10). Catalysed by glycine cleavage system T protein (aminomethyltransferase): gcvT.
  Folinic acid => 5,10-Methenyltetrahydrofolate. ATP + Folinic acid + H+ <=> ADP + Orthophosphate + 5,10-Methenyltetrahydrofolate (R02301, EC 6.3.3.2). Catalysed by 5-formyltetrahydrofolate cyclo-ligase: CRX69_00670.
  5,10-Methenyltetrahydrofolate => Tetrahydrofolate. 5'-Phosphoribosylglycinamide + 5,10-Methenyltetrahydrofolate + H2O <=> 5'-Phosphoribosyl-N-formylglycinamide + Tetrahydrofolate (R04326, EC 2.1.2.2). Catalysed by phosphoribosylglycinamide formyltransferase 1: CRX69_06220.
  10-Formyltetrahydrofolate => Tetrahydrofolate. 10-Formyltetrahydrofolate + H2O <=> Formate + Tetrahydrofolate (R00944, EC 3.5.1.10). Catalysed by formyltetrahydrofolate deformylase: purU (CRX69_24200), purU (CRX69_09800).
  10-Formyltetrahydrofolate => Tetrahydrofolate. L-Methionyl-tRNA + 10-Formyltetrahydrofolate <=> Tetrahydrofolate + N-Formylmethionyl-tRNA (R03940, EC 2.1.2.9). Catalysed by methionyl-tRNA formyltransferase: CRX69_26685.
  10-Formyltetrahydrofolate <=> Tetrahydrofolate. 10-Formyltetrahydrofolate + 5'-Phosphoribosylglycinamide <=> Tetrahydrofolate + 5'-Phosphoribosyl-N-formylglycinamide (R04325, EC 2.1.2.2). Catalysed by phosphoribosylglycinamide formyltransferase 1: CRX69_06220.
  10-Formyltetrahydrofolate <=> Tetrahydrofolate. 10-Formyltetrahydrofolate + 1-(5'-Phosphoribosyl)-5-amino-4-imidazolecarboxamide <=> Tetrahydrofolate + 1-(5'-Phosphoribosyl)-5-formamido-4-imidazolecarboxamide (R04560, EC 2.1.2.3). Catalysed by phosphoribosylaminoimidazolecarboxamide formyltransferase / IMP cyclohydrolase: purH (CRX69_02605).
  Folate => Tetrahydrofolate. Tetrahydrofolate + 2 NAD+ <=> Folate + 2 NADH + 2 H+ (R00937, EC 1.5.1.3). Catalysed by dihydrofolate reductase: CRX69_00910.
  Folate => Tetrahydrofolate. Tetrahydrofolate + 2 NADP+ <=> Folate + 2 NADPH + 2 H+ (R00940, EC 1.5.1.3). Catalysed by dihydrofolate reductase: CRX69_00910.
  Folate <=> Dihydrofolate. Dihydrofolate + NAD+ <=> Folate + NADH + H+ (R02235, EC 1.5.1.3). Catalysed by dihydrofolate reductase: CRX69_00910.
  Folate <=> Dihydrofolate. Dihydrofolate + NADP+ <=> Folate + NADPH + H+ (R02236, EC 1.5.1.3). Catalysed by dihydrofolate reductase: CRX69_00910.

[Modules complete in this genome]
  Tetrahydrofolate biosynthesis, GTP => THF (M00126)
  Betaine biosynthesis, choline => betaine (M00555)
  Glycine cleavage system (M00621)
